A KEGG organism pathway
Organism: Grus americana (Whooping crane) (Eukaryotes > Animals > Birds > other Neoaves)
Genes are placed on KEGG's reference pathway by orthology. The organism may not use every step.
Only part of this genome's gene assignments is listed here.

[Interactions and regulation (reference wiring, genes placed by orthology)]
LAMC3 group (LAMC3, LAMB4, LAMA1, LAMA2, LAMA3, LAMA5, LAMA4, LAMB1, LAMB2, LAMB3, LAMC1, LAMC2, 129215638 [LAMC3], 129211349 [LAMB2]) activates the complex of ITGB1 + ITGA3.
FN1 activates ITGB1.
FN1 activates the complex of ITGAV + ITGB1.
COL1A1 group (COL1A1, COL1A2, COL2A1, COL4A2, COL4A1, COL4A3, COL4A4, COL4A6, COL4A5, COL6A3, COL6A2, COL6A1, COL9A2, COL9A1, COL9A3, 129200245 [COL6A], 129200914 [COL6A]) activates the complex of ITGB1 + ITGA1.
LAMC3 group activates the complex of ITGB1 + ITGA1.
COL1A1 group activates the complex of ITGA2 + ITGB1.
LAMC3 group activates the complex of ITGA2 + ITGB1.
CHAD activates the complex of ITGA2 + ITGB1.
RELN activates the complex of ITGB1 + ITGA3.
THBS1 activates the complex of ITGB1 + ITGA3.
LAMC3 group activates the complex of ITGB1 + ITGA6.
SPP1 activates the complex of ITGA9 + ITGB1.
TNR/TNN/TNC activates the complex of ITGA9 + ITGB1.
C3 activates ITGB2.
FGA/FGB/FGG activates ITGB2.
FN1 activates the complex of ITGA8 + ITGB1.
VTN activates the complex of ITGA8 + ITGB1.
TNR/TNN/TNC activates the complex of ITGA8 + ITGB1.
FBN1 activates ITGB1.
SPP1 activates ITGB1.
THBS1 activates ITGB1.
SPP1 activates the complex of ITGAV + ITGB1.
VTN activates the complex of ITGAV + ITGB1.
VTN activates the complex of ITGAV + ITGB3.
FN1 activates the complex of ITGAV + ITGB3.
VWF activates the complex of ITGAV + ITGB3.
SPP1 activates the complex of ITGAV + ITGB3.
COL1A1 group activates the complex of ITGA10 + ITGB1.
COL1A1 group activates the complex of ITGA11 + ITGB1.
LAMC3 group activates the complex of ITGB1 + ITGA7.
LAMC3 group activates the complex of ITGA6 + ITGB4.
FN1 activates ITGA4.
FN1 activates the complex of ITGB1 + ITGA4.
SPP1 activates the complex of ITGB1 + ITGA4.
THBS1 activates the complex of ITGB1 + ITGA4.
C3 activates ITGB2.
FGA/FGB/FGG activates ITGB2.
FGA/FGB/FGG activates ITGB2.
The complex of NPNT + FREM1/FREM2 + FRAS1 activates the complex of ITGA8 + ITGB1.
FN1 activates the complex of ITGA2B + ITGB3.
VWF activates the complex of ITGA2B + ITGB3.
THBS1 activates the complex of ITGA2B + ITGB3.
FGA/FGB/FGG activates the complex of ITGA2B + ITGB3.
THBS1 activates the complex of ITGAV + ITGB3.
VTN activates the complex of ITGAV + ITGB5.
IBSP activates the complex of ITGAV + ITGB5.
SPP1 activates the complex of ITGAV + ITGB5.
FGA/FGB/FGG activates the complex of ITGAV + ITGB3.
TGFB1 activates the complex of ITGAV + ITGB5.
SPP1 activates ITGA4.
FN1 activates ITGB2.
VTN activates the complex of ITGA2B + ITGB3.
FN1 activates the complex of ITGB6 + ITGAV.
TNR/TNN/TNC activates the complex of ITGB6 + ITGAV.
FN1 activates the complex of ITGB8 + ITGAV.
TGFB1 activates the complex of ITGB6 + ITGAV.
TGFB1 activates the complex of ITGB8 + ITGAV.
CHAD group (LAMC3, CHAD, COL1A1, COL1A2, COL2A1, COL4A2, COL4A1, COL4A3, COL4A4, COL4A6, COL4A5, COL6A3, COL6A2, COL6A1, COL9A2, COL9A1, COL9A3, FREM1, FREM2, FBN1, FGA, FGB, FGG, LAMB4, FN1, NPNT, LAMA1, LAMA2, TNR, TNN, TNC, IBSP, LAMA3, LAMA5, LAMA4, LAMB1, LAMB2, LAMB3, LAMC1, LAMC2, RELN, SPP1, TGFB1, THBS1, C3, VTN, VWF, FRAS1, CDH1, 129215638 [LAMC3], 129200245 [COL6A], 129200914 [COL6A], 129211349 [LAMB2]) activates the complex of ITGB1 group (ITGB1, ITGB2, ITGB3, ITGB4, ITGB5, ITGB6, ITGB8) + ITGA11 group (ITGA11, ITGA6, ITGA1, ITGA2, ITGA2B, ITGA3, ITGA4, ITGA7, ITGA9, ITGAV, ITGA10, ITGA8).
The complex of ITGB1 group + ITGA11 group activates FLNA, TLN1/TLN2, VCL, PXN, ACTN4/ACTN1, the complex of PARVB/PARVG/PARVA + LIMS1/LIMS2 + ILK, PTK2 and SRC.
PXN activates ACTB/ACTG1/129210631 [ACTB_G1].
VCL activates ACTB/ACTG1/129210631 [ACTB_G1].
TLN1/TLN2 activates ACTB/ACTG1/129210631 [ACTB_G1].
FLNA activates ACTB/ACTG1/129210631 [ACTB_G1].
The complex of PARVB/PARVG/PARVA + LIMS1/LIMS2 + ILK activates ACTB/ACTG1/129210631 [ACTB_G1] and ARHGEF6.
ARHGEF6 activates RAC1/RAC2/RAC3 and CDC42.
CDC42 indirectly activates ACTB/ACTG1/129210631 [ACTB_G1].
RAC1/RAC2/RAC3 indirectly activates ACTB/ACTG1/129210631 [ACTB_G1].
ACTN4/ACTN1 activates ACTB/ACTG1/129210631 [ACTB_G1].
SRC activates PIK3R2 group (PIK3R2, PIK3R1, PIK3R3, PIK3CB, PIK3CA, PIK3CD).
PIK3R2 group indirectly activates AKT2/AKT3/AKT1.
AKT2/AKT3/AKT1 activates MTOR by phosphorylation.
PTK2 activates PIK3R2 group.
ILK inhibits GSK3B by phosphorylation.
ILK activates AKT2/AKT3/AKT1 by phosphorylation.
GSK3B inhibits CTNNB1 by phosphorylation.
CTNNB1 indirectly activates CCND1/CCND2/CCND3.
EGF group (EGF, VEGFD, VEGFC, HGF, IGF1, PDGFA, PDGFB, PGF, PDGFC, PDGFD, VEGFA) activates EGFR group (EGFR, ERBB2, FLT1, FLT4, IGF1R, KDR, MET, PDGFRA, PDGFRB, 129211691 [FLT1]).

[Genes]
PIK3CB (129209925): phosphatidylinositol-4,5-bisphosphate 3-kinase catalytic subunit alpha/beta/delta [K00922; EC 2.7.1.153]
PIK3CA (129210273): phosphatidylinositol-4,5-bisphosphate 3-kinase catalytic subunit alpha/beta/delta [K00922; EC 2.7.1.153]
PIK3CD (129215821): phosphatidylinositol-4,5-bisphosphate 3-kinase catalytic subunit alpha/beta/delta [K00922; EC 2.7.1.153]
CTNNB1 (129202054): catenin beta 1 [K02105]
PIK3R2 (129197293): phosphoinositide-3-kinase regulatory subunit alpha/beta/delta [K02649]
PIK3R1 (129199282): phosphoinositide-3-kinase regulatory subunit alpha/beta/delta [K02649]
PIK3R3 (129209309): phosphoinositide-3-kinase regulatory subunit alpha/beta/delta [K02649]
GSK3B (129201843): glycogen synthase kinase 3 beta [K03083; EC 2.7.11.26]
VWF (129214824): von Willebrand factor [K03900]
FGA (129206033): fibrinogen alpha chain [K03903]
FGB (129205805): fibrinogen beta chain [K03904]
FGG (129206073): fibrinogen gamma chain [K03905]
C3 (129198554): complement component 3 [K03990]
EGF (129206413): epidermal growth factor [K04357]
PDGFA (129213265): platelet-derived growth factor subunit A [K04359]
EGFR (129202464): epidermal growth factor receptor [K04361; EC 2.7.10.1]
PDGFRA (129205755): platelet-derived growth factor receptor alpha [K04363; EC 2.7.10.1]
RAC1 (129213069): Ras-related C3 botulinum toxin substrate 1 [K04392]
CDC42 (129215749): cell division control protein 42 [K04393]
FLNA (129198936): filamin-A [K04437]
AKT2 (129198646): RAC serine/threonine-protein kinase [K04456; EC 2.7.11.1]
AKT3 (129204010): RAC serine/threonine-protein kinase [K04456; EC 2.7.11.1]
AKT1 (129206591): RAC serine/threonine-protein kinase [K04456; EC 2.7.11.1]
CCND1 (129206562): G1/S-specific cyclin-D1 [K04503]
ERBB2 (129195558): receptor tyrosine-protein kinase erbB-2 [K05083; EC 2.7.10.1]
IGF1R (129210823): insulin-like growth factor 1 receptor [K05087; EC 2.7.10.1]
PDGFRB (129212774): platelet-derived growth factor receptor beta [K05089; EC 2.7.10.1]
FLT1 (129201431): FMS-like tyrosine kinase 1 [K05096; EC 2.7.10.1]
129211691: FMS-like tyrosine kinase 1 [K05096; EC 2.7.10.1]
FLT4 (129212833): FMS-like tyrosine kinase 4 [K05097; EC 2.7.10.1]
KDR (129206270): kinase insert domain protein receptor [K05098; EC 2.7.10.1]
MET (129203945): proto-oncogene tyrosine-protein kinase Met [K05099; EC 2.7.10.1]
VEGFA (129204549): vascular endothelial growth factor A [K05448]
VEGFD (129201665): vascular endothelial growth factor C/D [K05449]
VEGFC (129206350): vascular endothelial growth factor C/D [K05449]
PDGFC (129205835): platelet derived growth factor C/D [K05450]
PDGFD (129215449): platelet derived growth factor C/D [K05450]
IGF1 (129196243): insulin-like growth factor 1 [K05459]
HGF (129196089): hepatocyte growth factor [K05460]
LAMC1 (129209262): laminin, gamma 1 [K05635]
LAMB1 (129212762): laminin, beta 1 [K05636]
LAMA1 (129202472): laminin, alpha 1/2 [K05637]
LAMA2 (129204162): laminin, alpha 1/2 [K05637]
CDH1 (129212389): cadherin 1, type 1, E-cadherin [K05689]
129210631: actin beta/gamma 1 [K05692]
ACTB (129213253): actin beta/gamma 1 [K05692]
ACTG1 (129214840): actin beta/gamma 1 [K05692]
ACTN4 (129198690): actinin alpha 1/4 [K05699]
ACTN1 (129207320): actinin alpha 1/4 [K05699]
VCL (129208647): vinculin [K05700]
SRC (129214249): tyrosine-protein kinase Src [K05704; EC 2.7.10.2]
FN1 (129207795): fibronectin 1 [K05717]
ITGB1 (129202489): integrin beta 1 [K05719]
PTK2 (129202198): focal adhesion kinase 1 [K05725; EC 2.7.10.2]
ARHGEF6 (129211753): Rho guanine nucleotide exchange factor 6 [K05729]
PXN (129213742): paxillin [K05760]
COL1A1 (129195563): collagen type I alpha [K06236]
COL1A2 (129202752): collagen type I alpha [K06236]
COL4A2 (129202349): collagen type IV alpha [K06237]
COL4A1 (129202366): collagen type IV alpha [K06237]
COL4A3 (129210138): collagen type IV alpha [K06237]
COL4A4 (129210139): collagen type IV alpha [K06237]
COL4A6 (129211824): collagen type IV alpha [K06237]
COL4A5 (129211825): collagen type IV alpha [K06237]
129200245: collagen type VI alpha [K06238]
129200914: collagen type VI alpha [K06238]
COL6A3 (129207876): collagen type VI alpha [K06238]
COL6A2 (129208058): collagen type VI alpha [K06238]
COL6A1 (129208176): collagen type VI alpha [K06238]
LAMA3 (129203184): laminin, alpha 3/5 [K06240]
LAMA5 (129214157): laminin, alpha 3/5 [K06240]
LAMA4 (129204824): laminin, alpha 4 [K06241]
129211349: laminin, beta 2 [K06243]
LAMB2 (129211351): laminin, beta 2 [K06243]
LAMB3 (129196509): laminin, beta 3 [K06244]
LAMB4 (129212710): laminin, beta 4 [K06245]
LAMC2 (129209264): laminin, gamma 2 [K06246]
LAMC3 (129215467): laminin, gamma 3 [K06247]
129215638: laminin, gamma 3 [K06247]
CHAD (129214832): chondroadherin [K06248]
RELN (129211850): reelin [K06249; EC 3.4.21.-]
SPP1 (129206023): secreted phosphoprotein 1 [K06250]
VTN (129214948): vitronectin [K06251]
TNR (129209537): tenascin [K06252]
TNN (129209551): tenascin [K06252]
TNC (129215405): tenascin [K06252]
IBSP (129205996): integrin binding sialoprotein [K06253]
TLN1 (129199663): talin [K06271]
TLN2 (129210850): talin [K06271]
ILK (129201926): integrin-linked kinase [K06272; EC 2.7.11.1]
PARVB (129201386): parvin [K06275]
PARVG (129201395): parvin [K06275]
PARVA (129207087): parvin [K06275]
ITGB2 (129207973): integrin beta 2 [K06464]
ITGA2B (129195648): integrin alpha 2B [K06476]
ITGA1 (129199157): integrin alpha 1 [K06480]
ITGA2 (129199547): integrin alpha 2 [K06481]
ITGA3 (129195606): integrin alpha 3 [K06482]
ITGA4 (129207971): integrin alpha 4 [K06483]
ITGA6 (129207814): integrin alpha 6 [K06485]
ITGAV (129208352): integrin alpha V [K06487]
ITGB3 (129195592): integrin beta 3 [K06493]
ITGB4 (129214716): integrin beta 4 [K06525]
ITGA7 (129198067): integrin alpha 7 [K06583]
ITGA8 (129202846): integrin alpha 8 [K06584]
ITGA9 (129203110): integrin alpha 9 [K06585]
ITGA10 (129197668): integrin alpha 10 [K06586]
ITGA11 (129210546): integrin alpha 11 [K06587]
ITGB5 (129208157): integrin beta 5 [K06588]
ITGB6 (129208229): integrin beta 6 [K06589]
ITGB8 (129203390): integrin beta 8 [K06591]
NPNT (129206094): nephronectin [K06824]
FBN1 (129210758): fibrillin 1 [K06825]
MTOR (129195167): serine/threonine-protein kinase mTOR [K07203; EC 2.7.11.1]
RAC2 (129201576): Ras-related C3 botulinum toxin substrate 2 [K07860]
RAC3 (129214479): Ras-related C3 botulinum toxin substrate 3 [K07861]
COL9A2 (129195803): collagen type IX alpha [K08131]
COL9A1 (129204640): collagen type IX alpha [K08131]
COL9A3 (129214403): collagen type IX alpha [K08131]
CCND2 (129196384): G1/S-specific cyclin-D2 [K10151]
CCND3 (129196412): G1/S-specific cyclin-D3 [K10152]
TGFB1 (129198656): transforming growth factor beta-1 [K13375]
THBS1 (129206811): thrombospondin 1 [K16857]
PGF (129207545): placenta growth factor [K16859]
PDGFB (129201577): platelet-derived growth factor subunit B [K17386]
COL2A1 (129198013): collagen type II alpha [K19719]
LIMS1 (129197136): LIM and senescent cell antigen-like-containing domain protein 1/2 [K23354]
LIMS2 (129210240): LIM and senescent cell antigen-like-containing domain protein 1/2 [K23354]
FRAS1 (129205844): extracelluar matrix protein FRAS1 [K23379]
FREM1 (129199716): FRAS1-related extracelluar matrix protein 1/2 [K23380]
FREM2 (129201907): FRAS1-related extracelluar matrix protein 1/2 [K23380]

This pathway is Integrin signaling - Grus americana (Whooping crane).
KEGG pathway game04518
